A KEGG organism pathway
Organism: Pan troglodytes (chimpanzee) (Eukaryotes > Animals > Mammals > Primates)
Projected from a reference pathway through KEGG orthologs, so not all of it need apply to this organism.

Interactions and regulation (reference wiring, genes placed by orthology):
* EGFR activates GRB2.
* SOS2/SOS1 binds GRB2.
* KRAS binds GRB2.
* KRAS activates BRAF.
* BRAF phosphorylates MAP2K1.
* MAP2K1 phosphorylates MAPK3/MAPK1.
* MAPK3/MAPK1 phosphorylates ETS1.
* MAPK3/MAPK1 inhibits ETV6/ETV7.

Genes:
* SPIRE2 (454395): spire [K02098]
* SPIRE1 (468603): spire [K02098]
* PIWIL4 (451490): piwi-like protein 4 [K02156]
* PIWIL1 (452369): piwi-like protein 1 isoform X1 [K02156]
* PIWIL2 (472711): piwi-like protein 2 [K02156]
* PIWIL3 (473290): piwi-like protein 3 [K02156]
* FMN2 (457849): formin 2 [K02184]
* NOTCH1 (464865): neurogenic locus notch homolog protein 1 isoform X3 [K02599]
* CPEB2 (461123): cytoplasmic polyadenylation element-binding protein 2 isoform X3 [K02602]
* CPEB4 (462277): cytoplasmic polyadenylation element-binding protein 4 isoform X4 [K02602]
* CPEB1 (467743): cytoplasmic polyadenylation element-binding protein 1 isoform X3 [K02602]
* CPEB3 (739487): cytoplasmic polyadenylation element-binding protein 3 isoform X1 [K02602]
* ETS1 (451695): protein C-ets-1 isoform X1 [K02678]
* SOS2 (452897): son of sevenless homolog 2 isoform X1 [K03099]
* SOS1 (459171): son of sevenless homolog 1 isoform X2 [K03099]
* ETV6 (473366): transcription factor ETV6 isoform X1 [K03211]
* ETV7 (747854): transcription factor ETV7 isoform X1 [K03211]
* EGFR (463415): epidermal growth factor receptor isoform X2 [K04361; EC 2.7.10.1]
* GRB2 (737245): growth factor receptor-bound protein 2 [K04364]
* BRAF (463781): serine/threonine-protein kinase B-raf isoform X2 [K04365; EC 2.7.11.1]
* MAP2K1 (450188): dual specificity mitogen-activated protein kinase kinase 1 [K04368; EC 2.7.12.2]
* MAPK3 (454037): mitogen-activated protein kinase 3 isoform X1 [K04371; EC 2.7.11.24]
* MAPK1 (458680): mitogen-activated protein kinase 1 [K04371; EC 2.7.11.24]
* KRAS (473387): GTPase KRas isoform X1 [K07827]
* NOTCH2 (457173): neurogenic locus notch homolog protein 2 isoform X1 [K20994]
* NOTCH3 (455792): neurogenic locus notch homolog protein 3 isoform X1 [K20995]
* NOTCH4 (462587): neurogenic locus notch homolog protein 4 [K20996]

The pathway described above: Dorso-ventral axis formation - Pan troglodytes (chimpanzee)
KEGG pathway ptr04320
Class: Organismal Systems > Development and regeneration
